Organism: Sphingomonas xanthus. Proteins placed by automatic annotation (unreviewed entries).

Sub-pathway: L-proline from L-glutamate 5-semialdehyde
Step 1 of 1: pyrroline-5-carboxylate reductase (EC 1.5.1.2). Genes: proC (FMM02_10630, A0A516IU06)
  L-proline + NADP(+) = (S)-1-pyrroline-5-carboxylate + NADPH + 2 H(+) [RHEA:14109]
  L-proline + NAD(+) = (S)-1-pyrroline-5-carboxylate + NADH + 2 H(+) [RHEA:14105]

Pathway: L-proline biosynthesis (amino-acid biosynthesis) in Sphingomonas xanthus.
